Coenzyme A biosynthesis in Parachlamydia acanthamoebae UV-7

Class: Cofactor biosynthesis. Proteins placed by automatic annotation (unreviewed entries).

Sub-pathway: CoA from (R)-pantothenate
Step 5 of 5: dephospho-CoA kinase (EC 2.7.1.24). Genes: coaE (PUV_06680, F8KXD9)
  3'-dephospho-CoA + ATP = ADP + CoA + H(+) [RHEA:18245]
